Dimethylallyl diphosphate biosynthesis in Candidatus Kuenenia stuttgartensis

Class: Isoprenoid biosynthesis. Proteins placed by automatic annotation (unreviewed entries).

Sub-pathway: dimethylallyl diphosphate from (2E)-4-hydroxy-3-methylbutenyl diphosphate
Step 1 of 1: 4-hydroxy-3-methylbut-2-enyl diphosphate reductase (EC 1.17.7.4). Genes: ispH (KSMBR1_0075, A0A2C9CA75)
  dimethylallyl diphosphate + 2 oxidized [2Fe-2S]-[ferredoxin] + H2O = (2E)-4-hydroxy-3-methylbut-2-enyl diphosphate + 2 reduced [2Fe-2S]-[ferredoxin] + 2 H(+) [RHEA:24825]
  isopentenyl diphosphate + 2 oxidized [2Fe-2S]-[ferredoxin] + H2O = (2E)-4-hydroxy-3-methylbut-2-enyl diphosphate + 2 reduced [2Fe-2S]-[ferredoxin] + 2 H(+) [RHEA:24488]
